Atrazine degradation in Bradyrhizobium sacchari

Class: Xenobiotic degradation. Proteins placed by automatic annotation (unreviewed entries).

Sub-pathway: biuret from cyanurate
Step 1 of 1: cyanuric acid amidohydrolase (EC 3.5.2.15). Genes: FBZ95_11129 (A0A560JBB3)
  cyanurate + H2O = 1-carboxybiuret + H(+) [RHEA:70363]
